MapMan bin: Solute transport > carrier-mediated transport > APC superfamily > AAAP family > auxin transporter (AUX/LAX)
Species: Fragaria vesca
Database: MapMan bin assignment (PLAZA 5.0)
Identifier: 24.2.3.4.5
Parent bin: Solute transport > carrier-mediated transport > APC superfamily > AAAP family

Genes assigned to this bin (4):
FvH4_2g26410, FvH4_7g24200, FvH4_6g11840, FvH4_2g01570
